Organism: Dulcicalothrix desertica PCC 7102. Proteins placed by automatic annotation (unreviewed entries).

Member: acyl phosphate:glycerol-3-phosphate acyltransferase (EC 2.3.1.275). Genes: plsY (DSM106972_058160, A0A433V9W0)
  an acyl phosphate + sn-glycerol 3-phosphate = a 1-acyl-sn-glycero-3-phosphate + phosphate [RHEA:34075]
Member: phosphate acyltransferase (EC 2.3.1.274). Genes: plsX (DSM106972_096920, A0A433UHF9)
  a fatty acyl-[ACP] + phosphate = an acyl phosphate + holo-[ACP] [RHEA:42292]

Pathway: phospholipid metabolism (lipid metabolism) in Dulcicalothrix desertica PCC 7102.
